Organism: Polynucleobacter asymbioticus QLW-P1DMWA-1. Proteins placed by automatic annotation (unreviewed entries).

Sub-pathway: AMP from IMP
Step 2 of 2: adenylosuccinate lyase (EC 4.3.2.2). Genes: Pnuc_1794 (A4SZU3)
  N(6)-(1,2-dicarboxyethyl)-AMP = fumarate + AMP [RHEA:16853]
  (2S)-2-[5-amino-1-(5-phospho-beta-D-ribosyl)imidazole-4-carboxamido]succinate = 5-amino-1-(5-phospho-beta-D-ribosyl)imidazole-4-carboxamide + fumarate [RHEA:23920]

Pathway: AMP biosynthesis via de novo pathway (purine metabolism) in Polynucleobacter asymbioticus QLW-P1DMWA-1.
